Organism: Blastococcus tunisiensis. Proteins placed by automatic annotation (unreviewed entries).

Member: 5-amino-6-(D-ribitylamino)uracil--L-tyrosine 4-hydroxyphenyl transferase (EC 2.5.1.147); 7,8-didemethyl-8-hydroxy-5-deazariboflavin synthase (EC 4.3.1.32). Genes: SAMN05216574_10340 (A0A1I1ZE44), SAMN05216574_13223 (A0A1I2MN55)
  5-amino-6-(D-ribitylamino)uracil + L-tyrosine + S-adenosyl-L-methionine = 5-amino-5-(4-hydroxybenzyl)-6-(D-ribitylimino)-5,6-dihydrouracil + 2-iminoacetate + 5'-deoxyadenosine + L-methionine + H(+) [RHEA:55200]
  5-amino-5-(4-hydroxybenzyl)-6-(D-ribitylimino)-5,6-dihydrouracil + S-adenosyl-L-methionine = 7,8-didemethyl-8-hydroxy-5-deazariboflavin + 5'-deoxyadenosine + L-methionine + NH4(+) + H(+) [RHEA:55204]

Pathway: coenzyme F0 biosynthesis (cofactor biosynthesis) in Blastococcus tunisiensis.
